Thiamine diphosphate biosynthesis in Citrus x clementina

Class: Cofactor biosynthesis. Proteins placed by automatic annotation (unreviewed entries).

Sub-pathway: 4-methyl-5-(2-phosphoethyl)-thiazole from 5-(2-hydroxyethyl)-4-methylthiazole
Step 1 of 1: hydroxyethylthiazole kinase (EC 2.7.1.50). Genes: CICLE_v10005609mg (V4RIC4)
  5-(2-hydroxyethyl)-4-methylthiazole + ATP = 4-methyl-5-(2-phosphooxyethyl)-thiazole + ADP + H(+) [RHEA:24212]

Sub-pathway: thiamine diphosphate from thiamine
Step 1 of 1: thiamine diphosphokinase (EC 2.7.6.2). Genes: CICLE_v10021279mg (V4TVG9)
  thiamine + ATP = thiamine diphosphate + AMP + H(+) [RHEA:11576]

Sub-pathway: thiamine phosphate from 4-amino-2-methyl-5-diphosphomethylpyrimidine and 4-methyl-5-(2-phosphoethyl)-thiazole
Step 1 of 1: thiamine phosphate synthase (EC 2.5.1.3); hydroxymethylpyrimidine kinase (EC 2.7.1.49). Genes: CICLE_v10000782mg (V4T108)
  2-(2-carboxy-4-methylthiazol-5-yl)ethyl phosphate + 4-amino-2-methyl-5-(diphosphooxymethyl)pyrimidine + 2 H(+) = thiamine phosphate + CO2 + diphosphate [RHEA:47848]
  4-methyl-5-(2-phosphooxyethyl)-thiazole + 4-amino-2-methyl-5-(diphosphooxymethyl)pyrimidine + H(+) = thiamine phosphate + diphosphate [RHEA:22328]
  2-[(2R,5Z)-2-carboxy-4-methylthiazol-5(2H)-ylidene]ethyl phosphate + 4-amino-2-methyl-5-(diphosphooxymethyl)pyrimidine + 2 H(+) = thiamine phosphate + CO2 + diphosphate [RHEA:47844]
  4-amino-5-hydroxymethyl-2-methylpyrimidine + ATP = 4-amino-2-methyl-5-(phosphooxymethyl)pyrimidine + ADP + H(+) [RHEA:23096]
Step 1 of 1: thiamine phosphate synthase (EC 2.5.1.3); hydroxymethylpyrimidine kinase (EC 2.7.1.49). Genes: CICLE_v10000782mg (V4T678)
  2-(2-carboxy-4-methylthiazol-5-yl)ethyl phosphate + 4-amino-2-methyl-5-(diphosphooxymethyl)pyrimidine + 2 H(+) = thiamine phosphate + CO2 + diphosphate [RHEA:47848]
  2-[(2R,5Z)-2-carboxy-4-methylthiazol-5(2H)-ylidene]ethyl phosphate + 4-amino-2-methyl-5-(diphosphooxymethyl)pyrimidine + 2 H(+) = thiamine phosphate + CO2 + diphosphate [RHEA:47844]
  4-methyl-5-(2-phosphooxyethyl)-thiazole + 4-amino-2-methyl-5-(diphosphooxymethyl)pyrimidine + H(+) = thiamine phosphate + diphosphate [RHEA:22328]
  4-amino-5-hydroxymethyl-2-methylpyrimidine + ATP = 4-amino-2-methyl-5-(phosphooxymethyl)pyrimidine + ADP + H(+) [RHEA:23096]
